NAD(+) biosynthesis in Secundilactobacillus silagei JCM 19001

Class: Cofactor biosynthesis. Proteins placed by automatic annotation (unreviewed entries).

Sub-pathway: nicotinate D-ribonucleotide from nicotinate
Step 1 of 1: nicotinate phosphoribosyltransferase (EC 6.3.4.21). Genes: pncB_1 (IWT126_00886, A0A1Z5IGG7), pncB_2 (IWT126_01371, A0A1Z5IHV6)
  5-phospho-alpha-D-ribose 1-diphosphate + nicotinate + ATP + H2O = nicotinate beta-D-ribonucleotide + ADP + phosphate + diphosphate [RHEA:36163]

Sub-pathway: deamido-NAD(+) from nicotinate D-ribonucleotide
Step 1 of 1: nicotinate-nucleotide adenylyltransferase (EC 2.7.7.18). Genes: nadD (IWT126_01247, A0A1Z5IIE7)
  nicotinate beta-D-ribonucleotide + ATP + H(+) = deamido-NAD(+) + diphosphate [RHEA:22860]

Sub-pathway: NAD(+) from deamido-NAD(+) (ammonia route)
Step 1 of 1: NAD(+) synthase (EC 6.3.1.5). Genes: nadE (IWT126_00887, A0A1Z5IGV2)
  deamido-NAD(+) + NH4(+) + ATP = AMP + diphosphate + NAD(+) + H(+) [RHEA:21188]
